One subsystem of EMBL GEMs Criblamydia sequanensis CRIB 18, a genome-scale metabolic model of Criblamydia sequanensis CRIB 18: 23 reactions and 1 gene.
The model file names no subsystems; reactions are grouped by the subsystem or pathway that their identifiers have in BiGG, VMH, KEGG or MetaCyc, so a group may be only a fragment of its pathway.

- L-alanine-D-glutamate-meso-2,6-diaminoheptanedioate-D-alanine [extracellular space] ⇌ L-alanine-D-glutamate-meso-2,6-diaminoheptanedioate-D-alanine [periplasm]. LalaDgluMdapDala (pentapeptide) transport via diffusion (extracellular to periplasm), no gene assigned.
- 4-Aminobutanoate [extracellular space] ⇌ 4-Aminobutanoate [periplasm]. 4-aminobutyrate transport via diffusion (extracellular to periplasm), no gene assigned.
- N-Acetyl-D-glucosamine(anhydrous)N-Acetylmuramic acid [extracellular space] ⇌ N-Acetyl-D-glucosamine(anhydrous)N-Acetylmuramic acid [periplasm]. GlcNAc-anhMurNAc transport via diffusion (extracellular to periplasm), no gene assigned.
- L-Arabinose [extracellular space] ⇌ L-Arabinose [periplasm]. L-arabinose transport via diffusion (extracellular to periplasm), no gene assigned.
- L-Arginine [extracellular space] ⇌ L-Arginine [periplasm]. L-arginine transport via diffusion (extracellular to periplasm), no gene assigned.
- L-Aspartate [extracellular space] ⇌ L-Aspartate [periplasm]. L-aspartate transport via diffusion (extracellular to periplasm), no gene assigned.
- Cadmium [extracellular space] ⇌ Cadmium [periplasm]. Cadmium (Cd+2) transport via diffusion (extracellular to periplasm), no gene assigned.
- Cu2+ [extracellular space] ⇌ Cu2+ [periplasm]. Copper (Cu+2) transport via diffusion (extracellular to periplasm), no gene assigned.
- D-Alanine [extracellular space] ⇌ D-Alanine [periplasm]. D-Alanine transport via diffusion (extracellular to periplasm), no gene assigned.
- D Arabinose [extracellular space] ⇌ D Arabinose [periplasm]. D-arabinose transport via diffusion (extracellular to periplasm), no gene assigned.
- Ethanol [extracellular space] ⇌ Ethanol [periplasm]. Ethanol transport via diffusion (extracellular to periplasm), no gene assigned.
- Formaldehyde [extracellular space] ⇌ Formaldehyde [periplasm]. Formaldehyde transport via diffusion (extracellular to periplasm), no gene assigned.
- Fe2+ [extracellular space] ⇌ Fe2+ [periplasm]. Iron (II) transport via diffusion (extracellular to periplasm), no gene assigned.
- Sn-Glycero-3-phosphoethanolamine [extracellular space] ⇌ Sn-Glycero-3-phosphoethanolamine [periplasm]. Glycero-3-phosphoethanolamine transport via diffusion (extracellular to periplasm), no gene assigned.
- Glycerol [extracellular space] ⇌ Glycerol [periplasm]. Glycerol transport via diffusion (extracellular to periplasm), no gene assigned.
- H2O [extracellular space] ⇌ H2O [periplasm]. H2O transport via diffusion (extracellular to periplasm), encoded by WP_041018105.1 (can also be spontaneous).
- Lactose [extracellular space] ⇌ Lactose [periplasm]. Lactose transport via diffusion (extracellular to periplasm), no gene assigned.
- Magnesium [extracellular space] ⇌ Magnesium [periplasm]. Magnesium (Mg+2) transport via diffusion (extracellular to periplasm), no gene assigned.
- Ammonium [extracellular space] ⇌ Ammonium [periplasm]. Ammonia transport via diffusion (extracellular to periplasm), spontaneous (no gene).
- Nitric oxide [extracellular space] ⇌ Nitric oxide [periplasm]. Nitric oxide transport via diffusion (extracellular to periplasm), no gene assigned.
- Propionate (n-C3:0) [extracellular space] ⇌ Propionate (n-C3:0) [periplasm]. Propionate transport via diffusion, no gene assigned.
- L-Prolinylglycine [extracellular space] ⇌ L-Prolinylglycine [periplasm]. L-Prolinylglycine transport via diffusion (extracellular to periplasm), no gene assigned.
- L-Tyrosine [extracellular space] ⇌ L-Tyrosine [periplasm]. L-tyrosine transport via diffusion (extracellular to periplasm), no gene assigned.

Subsystem: Transport, Outer Membrane Porin